# Glutathione metabolism - Dorea longicatena
KEGG pathway dlo00480
Organism: Dorea longicatena (Prokaryotes > Bacteria > Clostridia > Dorea)
Genes are placed on KEGG's reference pathway by orthology. The organism may not use every step.
Class: Metabolism > Metabolism of other amino acids

Reactions:
* Cys-Gly => Glycine + L-Cysteine. Cys-Gly + H2O <=> L-Cysteine + Glycine (R00899, EC 3.4.13.-). Catalysed by dipeptidase D: K5I24_01210, K5I24_03100.
* R-S-Cysteinylglycine => S-Substituted L-cysteine + Glycine. R-S-Cysteinylglycine + H2O <=> S-Substituted L-cysteine + Glycine (R04951, EC 3.4.13.-). Catalysed by dipeptidase D: K5I24_01210, K5I24_03100.
* NADP+ => NADPH. Isocitrate + NADP+ <=> 2-Oxoglutarate + CO2 + NADPH + H+ (R00267, EC 1.1.1.42). Catalysed by isocitrate dehydrogenase: K5I24_01945.
